# Vesicle trafficking > Golgi-ER retrograde trafficking > Coat protein I (COPI) coatomer machinery > coat protein complex > cargo adaptor F-subcomplex > subunit beta

Organism: Triticum turgidum
Source: MapMan bin assignment (PLAZA 5.0)

Genes assigned to this bin (5):
TRITD3Av1G099720, TRITD3Av1G102330, TRITD3Bv1G097990, TRITD3Bv1G098220, TRITD3Bv1G152600

Identifier: 22.2.1.1.4.1
Parent bin: Vesicle trafficking > Golgi-ER retrograde trafficking > Coat protein I (COPI) coatomer machinery > coat protein complex > cargo adaptor F-subcomplex
